Chlorella Ohadii GEM (fayazsoleymani/c_ohadii_GEM): Pyrimidine metabolism
Organism: Chlorella ohadii
3 reactions and 6 genes.

- 2'-Deoxy-5-hydroxymethylcytidine-5'-diphosphate + ATP => 2'-deoxy-5-hydroxymethylcytidine-5'-triphosphate + ADP in the cytoplasm. ATP:2'-deoxy-5-hydroxymethylcytidine-5'-diphosphate phosphotransferase, encoded by (KAI7844367.1 and KAI7845218.1) or KAI7840054.1.
- phosphoric acid + ADP + CTP => ammonia + UTP + ATP in the cytoplasm. UTP:ammonia ligase (ADP-forming), encoded by KAI7835726.1.
- phosphoric acid + dTMP => dTDP + H2O in the cytoplasm. dTDP phosphohydrolase, encoded by KAI7836039.1 or KAI7844404.1.

Genes: KAI7844367.1, KAI7845218.1, KAI7840054.1, KAI7835726.1, KAI7836039.1, KAI7844404.1